Isoprenoid biosynthesis in cyanobacterium endosymbiont of Braarudosphaera bigelowii

Genome GCF_020885515.1 (Cyanobacteriota); 7 of 18 orthologous groups present.

- GldA, Glycerol dehydrogenase (COG0371; EC 1.1.1.6): LPC16_RS03400 (WP_229636814.1, 51 aa), LPC16_RS03405 (WP_229636815.1, 53 aa), LPC16_RS03410 (WP_229636817.1, 61 aa)
  glycerol + NAD(+) = dihydroxyacetone + NADH + H(+)
- Dxr, 1-deoxy-D-xylulose 5-phosphate reductoisomerase (COG0743; EC 1.1.1.267): LPC16_RS01630 (WP_229637498.1, 387 aa)
  2-C-methyl-D-erythritol 4-phosphate + NADP(+) = 1-deoxy-D-xylulose 5-phosphate + NADPH + H(+)
- IspA, Geranylgeranyl pyrophosphate synthase (COG0142; EC 2.5.1.10): LPC16_RS01950 (WP_040054635.1, 309 aa), LPC16_RS02605 (WP_040054777.1, 323 aa)
  isopentenyl diphosphate + (2E)-geranyl diphosphate = (2E,6E)-farnesyl diphosphate + diphosphate
- IspE, 4-diphosphocytidyl-2-C-methyl-D-erythritol 2-phosphate synthase (COG1947; EC 2.7.1.148): LPC16_RS05765 (WP_229637227.1, 311 aa)
  4-CDP-2-C-methyl-D-erythritol + ATP = 4-CDP-2-C-methyl-D-erythritol 2-phosphate + ADP + H(+)
- IspF, 2-C-methyl-D-erythritol 2,4-cyclodiphosphate synthase (COG0245; EC 4.6.1.12): LPC16_RS03965 (WP_040054256.1, 161 aa)
  4-CDP-2-C-methyl-D-erythritol 2-phosphate = 2-C-methyl-D-erythritol 2,4-cyclic diphosphate + CMP
- IspG, 4-hydroxy-3-methylbut-2-enyl diphosphate synthase IspG/GcpE (COG0821; EC 1.17.7.1;EC 1.17.7.3): LPC16_RS04850 (WP_040055148.1, 407 aa)
  (2E)-4-hydroxy-3-methylbut-2-enyl diphosphate + 2 oxidized [2Fe-2S]-[ferredoxin] + H2O = 2-C-methyl-D-erythritol 2,4-cyclic diphosphate + 2 reduced [2Fe-2S]-[ferredoxin] + H(+); (2E)-4-hydroxy-3-methylbut-2-enyl diphosphate + oxidized [flavodoxin] + H2O + 2 H(+) = 2-C-methyl-D-erythritol 2,4-cyclic diphosphate + reduced [flavodoxin]
- IspH, 4-Hydroxy-3-methylbut-2-enyl diphosphate reductase IspH (COG0761; EC 1.17.7.4): LPC16_RS04410 (WP_229636950.1, 398 aa)
  (1) isopentenyl diphosphate + 2 oxidized [2Fe-2S]-[ferredoxin] + H2O = (2E)-4-hydroxy-3-methylbut-2-enyl diphosphate + 2 reduced [2Fe-2S]-[ferredoxin] + 2 H(+). (2) dimethylallyl diphosphate + 2 oxidized [2Fe-2S]-[ferredoxin] + H2O = (2E)-4-hydroxy-3-methylbut-2-enyl diphosphate + 2 reduced [2Fe-2S]-[ferredoxin] + 2 H(+)
Not found in this genome: GlpA (COG0578), GpsA (COG0240), DAK1 (COG2376), PksG (COG3425), HMG1 (COG1257), ERG12 (COG1577), ERG8 (COG3890), MVD1 (COG3407), Idi (COG1443), LldD (COG1304), IspD (COG1211)
